# RNA biosynthesis > transcriptional regulation > C2C2 transcription factor superfamily > GATA trancription factor families

Organism: Oryza sativa ssp. japonica
Source: MapMan bin assignment (PLAZA 5.0)

RNA biosynthesis > transcriptional regulation > C2C2 transcription factor superfamily > GATA trancription factor families > transcription factor (A/B-GATA) (17):
GATA15, LOC107276441, LOC136353972, LOC4326175, LOC4326489, LOC4327810, LOC4328751, LOC4330143, LOC4331600, LOC4334668, LOC4336532, LOC4337852, LOC4339348, LOC4349356, LOC4351611, LOC4352838, LOC9272543

RNA biosynthesis > transcriptional regulation > C2C2 transcription factor superfamily > GATA trancription factor families > transcription factor (C-GATA) (4):
LOC4334019, LOC4341953, LOC4328300, LOC4333738

RNA biosynthesis > transcriptional regulation > C2C2 transcription factor superfamily > GATA trancription factor families > transcription factor (D-GATA) (1):
- OsGATA21

Identifier: 15.5.1.3
Parent bin: RNA biosynthesis > transcriptional regulation > C2C2 transcription factor superfamily
Child terms with annotated genes: RNA biosynthesis > transcriptional regulation > C2C2 transcription factor superfamily > GATA trancription factor families > transcription factor (A/B-GATA) (17); RNA biosynthesis > transcriptional regulation > C2C2 transcription factor superfamily > GATA trancription factor families > transcription factor (C-GATA) (4); RNA biosynthesis > transcriptional regulation > C2C2 transcription factor superfamily > GATA trancription factor families > transcription factor (D-GATA) (1)
